Glycogen biosynthesis in Gymnodinialimonas ceratoperidinii

Class: Glycan biosynthesis. Proteins placed by automatic annotation (unreviewed entries).

Member: glucose-1-phosphate adenylyltransferase (EC 2.7.7.27). Genes: glgC (KYE46_07030, A0A8F6TZE6)
  alpha-D-glucose 1-phosphate + ATP + H(+) = ADP-alpha-D-glucose + diphosphate [RHEA:12120]
Member: starch synthase (EC 2.4.1.21). Genes: glgA (KYE46_07025, A0A8F6TZU3)
  [(1->4)-alpha-D-glucosyl](n) + ADP-alpha-D-glucose = [(1->4)-alpha-D-glucosyl](n+1) + ADP + H(+) [RHEA:18189]
Other members. Genes: glgB (KYE46_07035, A0A8F6TYF0)
